Target: ARHGAP33
Organism: Homo sapiens
Evidence: text mining, prediction, high-throughput screens or automatic expansion of pathway diagrams; not curated as such by hand
Identifier: O14559
Protein name: Rho GTPase-activating protein 33

Text-mined or predicted regulation:
CDK2 (Cyclin-dependent kinase 2) acts on ARHGAP33 [NetworKIN; PMID 17570479]
MAPK14 (Mitogen-activated protein kinase 14) acts on ARHGAP33 [NetworKIN; PMID 17570479]
Transcription factors without a cited paper, each regulates transcription of ARHGAP33: CTCF, E2F4, EGR1, ETS1, FOS, HNF4A, PRDM14, ZNF263 [PAZAR, DoRothEA confidence D]